A KEGG organism pathway
Organism: Capnocytophaga cynodegmi (Prokaryotes > Bacteria > Bacteroidota > Capnocytophaga)
Projected from a reference pathway through KEGG orthologs, so not all of it need apply to this organism.

## Reaction sequence 1
Step 1: D-Glucose 1-phosphate => dTDP-glucose. dTTP + D-Glucose 1-phosphate <=> Diphosphate + dTDP-glucose (R02328, EC 2.7.7.24). Catalysed by glucose-1-phosphate thymidylyltransferase: rfbA (CGC48_07595).
Step 2: dTDP-glucose => dTDP-4-oxo-6-deoxy-D-glucose. dTDP-glucose <=> dTDP-4-oxo-6-deoxy-D-glucose + H2O (R06513, EC 4.2.1.46). Catalysed by dTDP-glucose 4,6-dehydratase: rfbB (CGC48_07565).
Step 3: dTDP-4-oxo-6-deoxy-D-glucose <=> dTDP-4-dehydro-beta-L-rhamnose (R06514, EC 5.1.3.13). Catalysed by dTDP-4-dehydrorhamnose 3,5-epimerase: rfbC (CGC48_07580).
Step 4: dTDP-4-dehydro-beta-L-rhamnose => dTDP-L-rhamnose. dTDP-L-rhamnose + NADP+ <=> dTDP-4-dehydro-beta-L-rhamnose + NADPH + H+ (R02777, EC 1.1.1.133). Catalysed by dTDP-4-dehydrorhamnose reductase: rfbD (CGC48_07575).

## Reaction sequence 2
Step 1: UDP-N-acetyl-alpha-D-glucosamine => UDP-N-acetyl-2-amino-2-deoxy-D-glucuronate. UDP-N-acetyl-alpha-D-glucosamine + 2 NAD+ + H2O <=> UDP-N-acetyl-2-amino-2-deoxy-D-glucuronate + 2 NADH + 2 H+ (R00421, EC 1.1.1.136). Catalysed by UDP-N-acetyl-D-glucosamine/UDP-N-acetyl-D-galactosamine dehydrogenase: CGC48_07380.
Step 2: UDP-N-acetyl-2-amino-2-deoxy-D-glucuronate <=> UDP-N-acetyl-D-galactosaminuronic acid (R08706, EC 5.1.3.45). Catalysed by UDP-N-acetylglucosamine/UDP-N-acetyl-alpha-D-glucosaminouronate 4-epimerase: CGC48_07385.
Step 3: From the substrate of step 1: UDP-N-acetyl-alpha-D-glucosamine <=> UDP-N-acetyl-D-galactosamine (R00418, EC 5.1.3.7). Catalysed by UDP-N-acetylglucosamine/UDP-N-acetyl-alpha-D-glucosaminouronate 4-epimerase: CGC48_07385.
Step 4: UDP-N-acetyl-D-galactosamine => UDP-N-acetyl-D-galactosaminuronic acid. UDP-N-acetyl-D-galactosamine + 2 NAD+ + H2O <=> UDP-N-acetyl-D-galactosaminuronic acid + 2 NADH + 2 H+ (R06894, EC 1.1.1.-). Catalysed by UDP-N-acetyl-D-glucosamine/UDP-N-acetyl-D-galactosamine dehydrogenase: CGC48_07380.

## Further reactions
* UDP-glucose => UDP-glucuronate. UDP-glucose + H2O + 2 NAD+ <=> UDP-glucuronate + 2 NADH + 2 H+ (R00286, EC 1.1.1.22). Catalysed by UDPglucose 6-dehydrogenase: CGC48_07650.
* UDP-2-acetamido-2-deoxy-alpha-D-ribo-hex-3-uluronate => UDP-2-acetamido-3-amino-2,3-dideoxy-alpha-D-glucuronate. UDP-2-acetamido-2-deoxy-alpha-D-ribo-hex-3-uluronate + L-Glutamate <=> UDP-2-acetamido-3-amino-2,3-dideoxy-alpha-D-glucuronate + 2-Oxoglutarate (R10141, EC 2.6.1.98). Catalysed by UDP-2-acetamido-2-deoxy-ribo-hexuluronate aminotransferase: CGC48_04875.
* D-Mannose 1-phosphate <=> GDP-mannose. GTP + D-Mannose 1-phosphate <=> Diphosphate + GDP-mannose (R00885, EC 2.7.7.13). Catalysed by mannose-1-phosphate guanylyltransferase: CGC48_00565.

## Other genes on the map
* CGC48_07645: UDP-glucose 4-epimerase [K01784; EC 5.1.3.2]
* galE (CGC48_04035): UDP-glucose 4-epimerase [K01784; EC 5.1.3.2]
* CGC48_01820: mannose-6-phosphate isomerase [K01809; EC 5.3.1.8]
* glmM (CGC48_00575): phosphoglucosamine mutase [K01840; EC 5.4.2.8]

## Compounds on the reference map, across all species
UDP-glucose; UDP-N-acetyl-alpha-D-glucosamine; UDP-alpha-D-galactose; D-Fructose 6-phosphate; GDP-mannose; D-Glucose 1-phosphate; CMP-N-acetylneuraminate; UDP-glucuronate; UDP-N-acetyl-D-galactosamine; N-Acetylneuraminate; D-Mannose 6-phosphate; GDP-L-fucose; CDP-glucose; UDP-D-galacturonate; D-Mannose 1-phosphate; N-Acetyl-D-mannosamine; dTDP-4-dehydro-beta-L-rhamnose; dTDP-glucose; UDP-N-acetyl-D-mannosamine; CDP-4-dehydro-6-deoxy-D-glucose; GDP-4-dehydro-6-deoxy-D-mannose; CDP-abequose; UDP-L-iduronate; GDP-6-deoxy-D-talose; GDP-6-deoxy-D-mannose; dTDP-6-deoxy-beta-L-talose; dTDP-L-rhamnose; CDP-3,6-dideoxy-D-glucose; CDP-3,6-dideoxy-D-mannose; UDP-alpha-D-galactofuranose; dTDP-4-amino-4,6-dideoxy-D-glucose; CDP-4-dehydro-3,6-dideoxy-D-glucose; dTDP-4-amino-4,6-dideoxy-D-galactose; N-Acetyl-alpha-D-glucosamine 1-phosphate; UDP-N-acetyl-2-amino-2-deoxy-D-glucuronate; UDP-2-acetamido-4-dehydro-2,6-dideoxyglucose; UDP-2-acetamido-4-amino-2,4,6-trideoxy-alpha-D-glucose; dTDP-4-acetamido-4,6-dideoxy-D-glucose; UDP-N-acetyl-D-mannosaminouronate; dTDP-D-fucose; dTDP-4-oxo-6-deoxy-D-glucose; dTDP-3-oxo-6-deoxy-D-glucose; dTDP-3-amino-3,6-dideoxy-D-glucose; UDP-N-acetyl-D-galactosaminuronic acid; CDP-4-dehydro-3,6-dideoxy-D-glucose epimer; CDP-ascarylose; UDP-2,3-diacetamido-2,3-dideoxy-alpha-D-glucuronate; UDP-2,3-diacetamido-2,3-dideoxy-alpha-D-mannuronate; UDP-2-acetamido-2,6-dideoxy-beta-L-arabino-hexos-4-ulose; dTDP-3-amino-3,6-dideoxy-alpha-D-galactopyranose; dTDP-3-dehydro-6-deoxy-alpha-D-galactopyranose; UDP-4-amino-4,6-dideoxy-N-acetyl-beta-L-altrosamine; UDP-2,4-bis(acetamido)-2,4,6-trideoxy-beta-L-altropyranose; 2,4-Bis(acetamido)-2,4,6-trideoxy-beta-L-altropyranose; Pseudaminic acid; CMP-pseudaminic acid; dTDP-3-acetamido-3,6-dideoxy-alpha-D-galactopyranose; UDP-2-acetamido-3-amino-2,3-dideoxy-alpha-D-glucuronate; UDP-2-acetamido-2-deoxy-alpha-D-ribo-hex-3-uluronate; dTDP-4-acetamido-4,6-dideoxy-alpha-D-galactose; GDP-4-dehydro-3,6-dideoxy-alpha-D-mannose; GDP-beta-L-colitose; GDP-4-amino-4,6-dideoxy-alpha-D-mannose; GDP-4-acetamido-4,6-dideoxy-alpha-D-mannose; dTDP-alpha-D-fucofuranose; UDP-2-acetamido-2,6-dideoxy-beta-L-talose; UDP-2-acetamido-2,6-dideoxy-beta-L-lyxo-4-hexulose; UDP-N-acetyl-beta-L-fucosamine; UDP-2-acetamido-2-deoxy-alpha-D-galacturonamide; UDP-2,3-dideoxy-2-acetamido-3-acetamidino-alpha-D-mannuronic acid; UDP-2-acetamido-4-(D-alanylamino)-2,4,6-trideoxy-alpha-D-glucopyranose; UDP-2-acetamido-4-(D-alanylamino)-2,4,6-trideoxy-alpha-D-mannopyranose; 2-Acetamido-4-(D-alanylamino)-2,4,6-trideoxy-D-mannopyranose; 5-N-Acetyl-7-N-(D-alanyl)-legionaminic acid; CMP-5-N-acetyl-7-N-(D-alanyl)-legionaminic acid; UDP-2,4-diacetamido-2,4,6-trideoxy-beta-L-idose; UDP-2,4-diacetamido-2,4,6-trideoxy-beta-L-gulose; 2,4-Diacetamido-2,4,6-trideoxy-beta-L-gulose; 5,7-Diacetamido-3,5,7,9-tetradeoxy-L-glycero-D-galacto-non-2-ulosonic acid; CMP-5,7-diacetamido-3,5,7,9-tetradeoxy-L-glycero-D-galacto-non-2-ulosonic acid; dTDP-3-acetamido-3,6-dideoxy-alpha-D-glucose; UDP-2-acetamido-2,6-dideoxy-beta-L-mannose; UDP-2-acetamido-2,6-dideoxy-beta-L-glucose; UDP-2-acetamido-2,6-dideoxy-alpha-D-galactose; UDP-2-acetamido-2,6-dideoxy-alpha-D-glucose; UDP-2,6-dideoxy-2-acetamidino-beta-L-galactose; UDP-4-amino-4,6-dideoxy-N-acetyl-beta-L-idosamine; GDP-N-formyl-alpha-D-perosamine; UDP-2-acetamido-4-amino-2,4,6-trideoxy-D-galactose; UDP-2-acetamido-2-deoxy-L-altruronic acid

This pathway is O-Antigen nucleotide sugar biosynthesis - Capnocytophaga cynodegmi.
KEGG pathway ccyn00541
Class: Metabolism > Glycan biosynthesis and metabolism

The O-antigen is a repetitive glycan polymer with a repeat unit of two to six sugar residues, and comprises the outermost and immunogenic domain of the lipopolysaccharide (map00540). Most of the sugar residues are derived from nucleotide sugars and the genes for their biosynthesis seem to be well conserved among Gram-negative bacterial species. They include UDP-sugars synthesized from Glc-1P via UDP-Glc or from GlcNAc-1P via UDP-GlcNAc, GDP-sugars synthesized from Fru-6P via GDP-Man, and dTDP-sugars and CDP-sugars synthesized from Glc-1P via dTDP-Glc and CDP-Glc, respectively. CMP-sugars are also synthesized from UDP-GlcNAc. The O-antigen nucleotide sugar biosynthesis genes often form gene clusters with glycosyltransferase genes and other processing genes such as for translocation and polymerization.

## Modules complete in this genome
* CMP-KDO biosynthesis, ribulose-5P => CMP-KDO (M00063)
* dTDP-L-Rha biosynthesis, Glc-1P => dTDP-L-Rha (M00793)
* UDP-GalNAcA biosynthesis, UDP-GlcNAc => UDP-GalNAcA (M01036)

## Related pathways
* Amino sugar and nucleotide sugar metabolism
